Pathway: Fatty acid degradation - Acinetobacter lactucae
KEGG pathway alc00071
Organism: Acinetobacter lactucae (Prokaryotes > Bacteria > other Gammaproteobacteria > Acinetobacter)
The steps and any description are KEGG's general ones. This genome's genes are matched to them by orthology.
Class: Metabolism > Lipid metabolism

beta-Oxidation (module M00087, complete in this genome)
1. Palmitoyl-CoA => trans-Hexadec-2-enoyl-CoA. Palmitoyl-CoA + FAD <=> trans-Hexadec-2-enoyl-CoA + FADH2 (R01279, EC 1.3.8.7, 1.3.8.8, 1.3.99.-). Catalysed by acyl-CoA dehydrogenase: OTEC02_02465, OTEC02_08120, OTEC02_08435, OTEC02_08520, OTEC02_10015, OTEC02_13375; long-chain-acyl-CoA dehydrogenase: OTEC02_02245, OTEC02_05885; acyl-CoA dehydrogenase: OTEC02_05605.
2. trans-Hexadec-2-enoyl-CoA <=> (S)-3-Hydroxyhexadecanoyl-CoA. (S)-3-Hydroxyhexadecanoyl-CoA <=> trans-Hexadec-2-enoyl-CoA + H2O (R04738, EC 4.2.1.17). Catalysed by enoyl-CoA hydratase: OTEC02_11400, OTEC02_11715, OTEC02_18180; 3-hydroxyacyl-CoA dehydrogenase / enoyl-CoA hydratase / 3-hydroxybutyryl-CoA epimerase: OTEC02_03160; 3-hydroxyacyl-CoA dehydrogenase / enoyl-CoA hydratase / 3-hydroxybutyryl-CoA epimerase / enoyl-CoA isomerase: OTEC02_17245.
3. (S)-3-Hydroxyhexadecanoyl-CoA <=> 3-Oxopalmitoyl-CoA. (S)-3-Hydroxyhexadecanoyl-CoA + NAD+ <=> 3-Oxopalmitoyl-CoA + NADH + H+ (R04737, EC 1.1.1.35). Catalysed by 3-hydroxyacyl-CoA dehydrogenase / enoyl-CoA hydratase / 3-hydroxybutyryl-CoA epimerase: OTEC02_03160; 3-hydroxyacyl-CoA dehydrogenase / enoyl-CoA hydratase / 3-hydroxybutyryl-CoA epimerase / enoyl-CoA isomerase: OTEC02_17245.
4. 3-Oxopalmitoyl-CoA <=> Tetradecanoyl-CoA + Acetyl-CoA. Tetradecanoyl-CoA + Acetyl-CoA <=> CoA + 3-Oxopalmitoyl-CoA (R03991, EC 2.3.1.16). Catalysed by acetyl-CoA acyltransferase: OTEC02_08475, OTEC02_17250.
5. Tetradecanoyl-CoA => trans-Tetradec-2-enoyl-CoA. Tetradecanoyl-CoA + FAD <=> trans-Tetradec-2-enoyl-CoA + FADH2 (R03990, EC 1.3.8.7, 1.3.8.8, 1.3.99.-). Catalysed by acyl-CoA dehydrogenase: OTEC02_02465, OTEC02_08120, OTEC02_08435, OTEC02_08520, OTEC02_10015, OTEC02_13375; long-chain-acyl-CoA dehydrogenase: OTEC02_02245, OTEC02_05885; acyl-CoA dehydrogenase: OTEC02_05605.
6. trans-Tetradec-2-enoyl-CoA <=> (S)-3-Hydroxytetradecanoyl-CoA. (S)-3-Hydroxytetradecanoyl-CoA <=> trans-Tetradec-2-enoyl-CoA + H2O (R04740, EC 4.2.1.17). Catalysed by enoyl-CoA hydratase: OTEC02_11400, OTEC02_11715, OTEC02_18180; 3-hydroxyacyl-CoA dehydrogenase / enoyl-CoA hydratase / 3-hydroxybutyryl-CoA epimerase: OTEC02_03160; 3-hydroxyacyl-CoA dehydrogenase / enoyl-CoA hydratase / 3-hydroxybutyryl-CoA epimerase / enoyl-CoA isomerase: OTEC02_17245.
7. (S)-3-Hydroxytetradecanoyl-CoA <=> 3-Oxotetradecanoyl-CoA. (S)-3-Hydroxytetradecanoyl-CoA + NAD+ <=> 3-Oxotetradecanoyl-CoA + NADH (R04739, EC 1.1.1.35). Catalysed by 3-hydroxyacyl-CoA dehydrogenase / enoyl-CoA hydratase / 3-hydroxybutyryl-CoA epimerase: OTEC02_03160; 3-hydroxyacyl-CoA dehydrogenase / enoyl-CoA hydratase / 3-hydroxybutyryl-CoA epimerase / enoyl-CoA isomerase: OTEC02_17245.
8. 3-Oxotetradecanoyl-CoA <=> Lauroyl-CoA + Acetyl-CoA. Lauroyl-CoA + Acetyl-CoA <=> CoA + 3-Oxotetradecanoyl-CoA (R03858, EC 2.3.1.16). Catalysed by acetyl-CoA acyltransferase: OTEC02_08475, OTEC02_17250.
9. Lauroyl-CoA => 2-trans-Dodecenoyl-CoA. Lauroyl-CoA + FAD <=> 2-trans-Dodecenoyl-CoA + FADH2 (R03857, EC 1.3.8.7, 1.3.8.8, 1.3.99.-). Catalysed by acyl-CoA dehydrogenase: OTEC02_02465, OTEC02_08120, OTEC02_08435, OTEC02_08520, OTEC02_10015, OTEC02_13375; long-chain-acyl-CoA dehydrogenase: OTEC02_02245, OTEC02_05885; acyl-CoA dehydrogenase: OTEC02_05605.
10. 2-trans-Dodecenoyl-CoA <=> (S)-3-Hydroxydodecanoyl-CoA. (S)-3-Hydroxydodecanoyl-CoA <=> 2-trans-Dodecenoyl-CoA + H2O (R04170, EC 4.2.1.17). Catalysed by enoyl-CoA hydratase: OTEC02_11400, OTEC02_11715, OTEC02_18180; 3-hydroxyacyl-CoA dehydrogenase / enoyl-CoA hydratase / 3-hydroxybutyryl-CoA epimerase: OTEC02_03160; 3-hydroxyacyl-CoA dehydrogenase / enoyl-CoA hydratase / 3-hydroxybutyryl-CoA epimerase / enoyl-CoA isomerase: OTEC02_17245.
11. (S)-3-Hydroxydodecanoyl-CoA <=> 3-Oxododecanoyl-CoA. (S)-3-Hydroxydodecanoyl-CoA + NAD+ <=> 3-Oxododecanoyl-CoA + NADH + H+ (R04741, EC 1.1.1.35). Catalysed by 3-hydroxyacyl-CoA dehydrogenase / enoyl-CoA hydratase / 3-hydroxybutyryl-CoA epimerase: OTEC02_03160; 3-hydroxyacyl-CoA dehydrogenase / enoyl-CoA hydratase / 3-hydroxybutyryl-CoA epimerase / enoyl-CoA isomerase: OTEC02_17245.
12. 3-Oxododecanoyl-CoA <=> Decanoyl-CoA + Acetyl-CoA. Decanoyl-CoA + Acetyl-CoA <=> CoA + 3-Oxododecanoyl-CoA (R04742, EC 2.3.1.16). Catalysed by acetyl-CoA acyltransferase: OTEC02_08475, OTEC02_17250.
13. Decanoyl-CoA => trans-Dec-2-enoyl-CoA. Decanoyl-CoA + FAD <=> trans-Dec-2-enoyl-CoA + FADH2 (R04754, EC 1.3.8.7, 1.3.8.8, 1.3.99.-). Catalysed by acyl-CoA dehydrogenase: OTEC02_02465, OTEC02_08120, OTEC02_08435, OTEC02_08520, OTEC02_10015, OTEC02_13375; long-chain-acyl-CoA dehydrogenase: OTEC02_02245, OTEC02_05885; acyl-CoA dehydrogenase: OTEC02_05605.
14. trans-Dec-2-enoyl-CoA <=> (S)-Hydroxydecanoyl-CoA. (S)-Hydroxydecanoyl-CoA <=> trans-Dec-2-enoyl-CoA + H2O (R04744, EC 4.2.1.17). Catalysed by enoyl-CoA hydratase: OTEC02_11400, OTEC02_11715, OTEC02_18180; 3-hydroxyacyl-CoA dehydrogenase / enoyl-CoA hydratase / 3-hydroxybutyryl-CoA epimerase: OTEC02_03160; 3-hydroxyacyl-CoA dehydrogenase / enoyl-CoA hydratase / 3-hydroxybutyryl-CoA epimerase / enoyl-CoA isomerase: OTEC02_17245.
15. (S)-Hydroxydecanoyl-CoA <=> 3-Oxodecanoyl-CoA. Reaction R04743. No gene is listed for this step.
16. 3-Oxodecanoyl-CoA <=> Octanoyl-CoA + Acetyl-CoA. Octanoyl-CoA + Acetyl-CoA <=> CoA + 3-Oxodecanoyl-CoA (R03778, EC 2.3.1.16). Catalysed by acetyl-CoA acyltransferase: OTEC02_08475, OTEC02_17250.
17. Octanoyl-CoA => trans-Oct-2-enoyl-CoA. Octanoyl-CoA + FAD <=> trans-Oct-2-enoyl-CoA + FADH2 (R03777, EC 1.3.8.7, 1.3.8.8, 1.3.99.-). Catalysed by acyl-CoA dehydrogenase: OTEC02_02465, OTEC02_08120, OTEC02_08435, OTEC02_08520, OTEC02_10015, OTEC02_13375; long-chain-acyl-CoA dehydrogenase: OTEC02_02245, OTEC02_05885; acyl-CoA dehydrogenase: OTEC02_05605.
18. trans-Oct-2-enoyl-CoA <=> (S)-3-Hydroxyoctanoyl-CoA. (S)-3-Hydroxyoctanoyl-CoA <=> trans-Oct-2-enoyl-CoA + H2O (R04746, EC 4.2.1.17). Catalysed by enoyl-CoA hydratase: OTEC02_11400, OTEC02_11715, OTEC02_18180; 3-hydroxyacyl-CoA dehydrogenase / enoyl-CoA hydratase / 3-hydroxybutyryl-CoA epimerase: OTEC02_03160; 3-hydroxyacyl-CoA dehydrogenase / enoyl-CoA hydratase / 3-hydroxybutyryl-CoA epimerase / enoyl-CoA isomerase: OTEC02_17245.
19. (S)-3-Hydroxyoctanoyl-CoA <=> 3-Oxooctanoyl-CoA. (S)-3-Hydroxyoctanoyl-CoA + NAD+ <=> 3-Oxooctanoyl-CoA + NADH + H+ (R04745, EC 1.1.1.35). Catalysed by 3-hydroxyacyl-CoA dehydrogenase / enoyl-CoA hydratase / 3-hydroxybutyryl-CoA epimerase: OTEC02_03160; 3-hydroxyacyl-CoA dehydrogenase / enoyl-CoA hydratase / 3-hydroxybutyryl-CoA epimerase / enoyl-CoA isomerase: OTEC02_17245.
20. 3-Oxooctanoyl-CoA <=> Hexanoyl-CoA + Acetyl-CoA. Hexanoyl-CoA + Acetyl-CoA <=> CoA + 3-Oxooctanoyl-CoA (R04747, EC 2.3.1.16). Catalysed by acetyl-CoA acyltransferase: OTEC02_08475, OTEC02_17250.
21. Hexanoyl-CoA => trans-Hex-2-enoyl-CoA. Hexanoyl-CoA + FAD <=> trans-Hex-2-enoyl-CoA + FADH2 (R04751, EC 1.3.8.1, 1.3.8.7, 1.3.8.8, 1.3.99.-). Catalysed by butyryl-CoA dehydrogenase: OTEC02_18185; acyl-CoA dehydrogenase: OTEC02_02465, OTEC02_08120, OTEC02_08435, OTEC02_08520, OTEC02_10015, OTEC02_13375; long-chain-acyl-CoA dehydrogenase: OTEC02_02245, OTEC02_05885; acyl-CoA dehydrogenase: OTEC02_05605.
22. trans-Hex-2-enoyl-CoA <=> (S)-Hydroxyhexanoyl-CoA. (S)-Hydroxyhexanoyl-CoA <=> trans-Hex-2-enoyl-CoA + H2O (R04749, EC 4.2.1.17). Catalysed by enoyl-CoA hydratase: OTEC02_11400, OTEC02_11715, OTEC02_18180; 3-hydroxyacyl-CoA dehydrogenase / enoyl-CoA hydratase / 3-hydroxybutyryl-CoA epimerase: OTEC02_03160; 3-hydroxyacyl-CoA dehydrogenase / enoyl-CoA hydratase / 3-hydroxybutyryl-CoA epimerase / enoyl-CoA isomerase: OTEC02_17245.
23. (S)-Hydroxyhexanoyl-CoA <=> 3-Oxohexanoyl-CoA. (S)-Hydroxyhexanoyl-CoA + NAD+ <=> 3-Oxohexanoyl-CoA + NADH + H+ (R04748, EC 1.1.1.35). Catalysed by 3-hydroxyacyl-CoA dehydrogenase / enoyl-CoA hydratase / 3-hydroxybutyryl-CoA epimerase: OTEC02_03160; 3-hydroxyacyl-CoA dehydrogenase / enoyl-CoA hydratase / 3-hydroxybutyryl-CoA epimerase / enoyl-CoA isomerase: OTEC02_17245.
24. 3-Oxohexanoyl-CoA <=> Butanoyl-CoA + Acetyl-CoA. Acetyl-CoA + Butanoyl-CoA <=> CoA + 3-Oxohexanoyl-CoA (R01177, EC 2.3.1.16, 2.3.1.9). Catalysed by acetyl-CoA C-acetyltransferase: OTEC02_03165, OTEC02_03210, OTEC02_07160, OTEC02_09615; acetyl-CoA acyltransferase: OTEC02_08475, OTEC02_17250.
25. Butanoyl-CoA => Crotonoyl-CoA. Butanoyl-CoA + FAD <=> FADH2 + Crotonoyl-CoA (R01175, EC 1.3.8.1, 1.3.8.7, 1.3.99.-). Catalysed by butyryl-CoA dehydrogenase: OTEC02_18185; acyl-CoA dehydrogenase: OTEC02_02465, OTEC02_08120, OTEC02_08435, OTEC02_08520, OTEC02_10015, OTEC02_13375; acyl-CoA dehydrogenase: OTEC02_05605.
26. Crotonoyl-CoA <=> (S)-3-Hydroxybutanoyl-CoA. (S)-3-Hydroxybutanoyl-CoA <=> Crotonoyl-CoA + H2O (R03026, EC 4.2.1.17). Catalysed by enoyl-CoA hydratase: OTEC02_11400, OTEC02_11715, OTEC02_18180; 3-hydroxyacyl-CoA dehydrogenase / enoyl-CoA hydratase / 3-hydroxybutyryl-CoA epimerase: OTEC02_03160; 3-hydroxyacyl-CoA dehydrogenase / enoyl-CoA hydratase / 3-hydroxybutyryl-CoA epimerase / enoyl-CoA isomerase: OTEC02_17245.
27. (S)-3-Hydroxybutanoyl-CoA <=> Acetoacetyl-CoA. (S)-3-Hydroxybutanoyl-CoA + NAD+ <=> Acetoacetyl-CoA + NADH + H+ (R01975, EC 1.1.1.35). Catalysed by 3-hydroxyacyl-CoA dehydrogenase / enoyl-CoA hydratase / 3-hydroxybutyryl-CoA epimerase: OTEC02_03160; 3-hydroxyacyl-CoA dehydrogenase / enoyl-CoA hydratase / 3-hydroxybutyryl-CoA epimerase / enoyl-CoA isomerase: OTEC02_17245.
28. Acetoacetyl-CoA <=> Acetyl-CoA. 2 Acetyl-CoA <=> CoA + Acetoacetyl-CoA (R00238, EC 2.3.1.16, 2.3.1.9). Catalysed by acetyl-CoA C-acetyltransferase: OTEC02_03165, OTEC02_03210, OTEC02_07160, OTEC02_09615; acetyl-CoA acyltransferase: OTEC02_08475, OTEC02_17250.

Further reactions
- Hexadecanoic acid <=> Palmitoyl-CoA. ATP + Hexadecanoic acid + CoA <=> AMP + Palmitoyl-CoA + Diphosphate (R01280, EC 6.2.1.3). Catalysed by long-chain-fatty-acid---CoA ligase: OTEC02_08425, OTEC02_17725.
- (S)-3-Hydroxybutanoyl-CoA <=> (R)-3-Hydroxybutanoyl-CoA (R03276, EC 5.1.2.3). Catalysed by 3-hydroxyacyl-CoA dehydrogenase / enoyl-CoA hydratase / 3-hydroxybutyryl-CoA epimerase: OTEC02_03160; 3-hydroxyacyl-CoA dehydrogenase / enoyl-CoA hydratase / 3-hydroxybutyryl-CoA epimerase / enoyl-CoA isomerase: OTEC02_17245.
- Glutaryl-CoA => Crotonoyl-CoA. Glutaryl-CoA + FAD <=> FADH2 + Crotonoyl-CoA + CO2 (R02487, EC 1.3.8.6). Catalysed by glutaryl-CoA dehydrogenase: OTEC02_08670, OTEC02_15435.
- cis,cis-3,6-Dodecadienoyl-CoA <=> trans,cis-Lauro-2,6-dienoyl-CoA (R04756, EC 5.3.3.8). Catalysed by 3-hydroxyacyl-CoA dehydrogenase / enoyl-CoA hydratase / 3-hydroxybutyryl-CoA epimerase / enoyl-CoA isomerase: OTEC02_17245.
- Primary alcohol <=> Aldehyde. Primary alcohol + NAD+ <=> Aldehyde + NADH + H+ (R00623, EC 1.1.1.1). Catalysed by S-(hydroxymethyl)glutathione dehydrogenase / alcohol dehydrogenase: OTEC02_09370; alcohol dehydrogenase: OTEC02_06880.
- Aldehyde <=> Fatty acid. Aldehyde + NAD+ + H2O <=> Fatty acid + NADH + H+ (R00631, EC 1.2.1.3). Catalysed by aldehyde dehydrogenase (NAD+): OTEC02_08410, OTEC02_08735.
- Fatty acid => omega-Hydroxy fatty acid. Fatty acid + Oxygen + 2 Reduced rubredoxin + 2 H+ <=> omega-Hydroxy fatty acid + 2 Oxidized rubredoxin + H2O (R01347, EC 1.14.15.3). Catalysed by alkane 1-monooxygenase: OTEC02_10020.
- Oxidized rubredoxin => Reduced rubredoxin. 2 Reduced rubredoxin + NAD+ + H+ <=> 2 Oxidized rubredoxin + NADH (R02000, EC 1.18.1.1, 1.18.1.3). Catalysed by 3-phenylpropionate/trans-cinnamate dioxygenase ferredoxin reductase component: OTEC02_08865, OTEC02_14130; rubredoxin---NAD+ reductase: OTEC02_13900.
- Reduced rubredoxin + Alkane => Primary alcohol + Oxidized rubredoxin. Alkane + 2 Reduced rubredoxin + Oxygen + 2 H+ <=> 2 Oxidized rubredoxin + Primary alcohol + H2O (R02281, EC 1.14.15.3). Catalysed by alkane 1-monooxygenase: OTEC02_10020.

Modules complete in this genome
- beta-Oxidation, acyl-CoA synthesis (M00086)
- beta-Oxidation (M00087)
